3',5'-cyclic AMP degradation in Lynx canadensis

Class: Purine metabolism. Proteins placed by automatic annotation (unreviewed entries).

Sub-pathway: AMP from 3',5'-cyclic AMP
Step 1 of 1: 3',5'-cyclic-AMP phosphodiesterase (EC 3.1.4.53). Genes: PDE4A (A0A667FPU9), PDE4D (A0A667FSZ4), ENSLCNG00005006107.1 (A0A667G841), PDE4B (A0A667GC70), PDE8B (A0A667GYA9)
  3',5'-cyclic AMP + H2O = AMP + H(+) [RHEA:25277]

Not placed at a step:
Other members. Genes: PDE8A (A0A667FQR7)
